Osmoregulated periplasmic glucan (OPG) biosynthesis in Thioclava atlantica

Class: Glycan metabolism. Proteins placed by automatic annotation (unreviewed entries).

Other members. Genes: mdoG (DW2_07173, A0A085TYC8)
